# Secondary metabolism > phenolics

Organism: Citrus clementina
Source: MapMan bin assignment (PLAZA 5.0)

Secondary metabolism > phenolics > p-coumaroyl-CoA biosynthesis (16):
LOC18050202 LOC18034906 LOC18051924 LOC18039341 LOC18045747 LOC18055179 LOC18040645 LOC18038722 LOC18036905 LOC18043571 LOC18036308 LOC18033836 LOC18054131 LOC18038827 LOC18051180 LOC18050151

Secondary metabolism > phenolics > flavonoid biosynthesis (41):
LOC18043493, LOC18042812, LOC18042808, LOC18033130, LOC18043353, Ciclev10023305m.g, LOC18045048, LOC18041607, LOC18037475, LOC18052259, LOC18048151, LOC18037523, LOC18047155, LOC18042511, LOC18035209, LOC18042205, LOC18034011, LOC18037588, LOC18053328, LOC18051777, LOC18044275, LOC18051925, LOC18042712, LOC18047244, LOC18050323,
LOC18049696, LOC18044274, LOC18044273, LOC18034761, LOC18044360, LOC18048154, LOC18044278, LOC18050802, LOC18035159, LOC18036490, LOC18047636, Ciclev10033441m.g, LOC18054166, LOC18032615, LOC18034320, LOC18034996

Secondary metabolism > phenolics > coumarin biosynthesis (1):
LOC18053349

Identifier: 9.2
Parent bin: Secondary metabolism
Child terms with annotated genes: Secondary metabolism > phenolics > p-coumaroyl-CoA biosynthesis (16); Secondary metabolism > phenolics > flavonoid biosynthesis (41); Secondary metabolism > phenolics > coumarin biosynthesis (1)
